Organism: Rehaibacterium terrae. Proteins placed by automatic annotation (unreviewed entries).

Member: cytochrome-c oxidase (EC 7.1.1.9). Genes: HNQ58_000532 (A0A7W7V955), HNQ58_001038 (A0A7W7XZ81)
  4 Fe(II)-[cytochrome c] + O2 + 8 H(+)(in) = 4 Fe(III)-[cytochrome c] + 2 H2O + 4 H(+)(out) [RHEA:11436]
Other members. Genes: HNQ58_001035 (A0A7W8DDX2)

Pathway: oxidative phosphorylation (energy metabolism) in Rehaibacterium terrae.
